A KEGG organism pathway
Organism: Microbacterium sediminis (Prokaryotes > Bacteria > Actinomycetota > Microbacterium)
Derived from the reference map by orthology, which does not show that the pathway is active here.

Genes:
  E3O41_03245: 5-formyltetrahydrofolate cyclo-ligase [K01934; EC 6.3.3.2]
  E3O41_09440: dihydrofolate reductase [K00287; EC 1.5.1.3]
  E3O41_10525: serine hydroxymethyltransferase [K00600; EC 2.1.2.1]
  E3O41_09445: thymidylate synthase [K00560; EC 2.1.1.45]

Name of this pathway: Folate transport and metabolism - Microbacterium sediminis
KEGG pathway msed04981
Class: Organismal Systems > Digestive system
